Nitrogen metabolism in Saccharomyces cerevisiae S288C
Subsystem of allMatrix (Yeast-Species-GEMs, otherchanges), a genome-scale metabolic model of Saccharomyces cerevisiae S288C. It holds 4 reactions and 4 genes.

- H2O + L-glutamate + NAD → 2-oxoglutarate + ammonium + H+ + NADH in the cytoplasm. glutamate dehydrogenase (NAD) (EC 1.4.1.2), encoded by GDH2 [YDL215C].
- 2-oxoglutarate + ammonium + H+ + NADPH → H2O + L-glutamate + NADP(+) in the cytoplasm. glutamate dehydrogenase (NADP) (EC 1.4.1.4), encoded by GDH3 [YAL062W].
- ammonium + ATP + L-glutamate → ADP + H+ + L-glutamine + phosphate in the cytoplasm. glutamine synthetase (EC 6.3.1.2), encoded by GLN1 [YPR035W].
- 2-oxoglutarate + H+ + L-glutamine + NADH → 2 L-glutamate + NAD in the cytoplasm. glutamate synthase (NADH2) (EC 1.4.1.14), encoded by GLT1 [YDL171C].

Genes: GDH2, GDH3, GLT1, GLN1